One subsystem of Gut microbiome atlas model msp_0395, a genome-scale metabolic model of Brachyspira sp. CAG:700 (metagenomic species pangenome msp_0395): 21 reactions.
The model file names no subsystems; reactions are grouped by the subsystem or pathway that their identifiers have in BiGG, VMH, KEGG or MetaCyc, so a group may be only a fragment of its pathway.

reaction | equation | compartment | EC | gene rule | PMID
beta-D-Glucoside glucohydrolase | H2O + CELB -> 2 beta-D-Glucose | cytosol | 3.2.1.21 | - | -
1,4-beta-D-Glucan glucohydrolase | H2O + CELB -> 2 D-Glucose | cytosol | 3.2.1.74, 3.2.1.21 | - | -
Amylomaltase (maltotriose) | Maltose + Amylotriose <-> D-Glucose + Maltotetraose | cytosol | 2.4.1.25 | - | -
Amylomaltase (maltotetraose) | Maltose + Maltotetraose <-> D-Glucose + Maltopentaose | cytosol | 2.4.1.25 | - | -
Amylomaltase (maltopentaose) | Maltose + Maltopentaose <-> D-Glucose + Maltohexaose | cytosol | 2.4.1.25 | - | -
UDPglucose:D-fructose-6-phosphate 2-alpha-D-glucosyltransferase | UDP-glucose + D-fructose-6-phosphate <-> UDP + 6-Phosphosucrose | cytosol | 2.4.1.14 | - | -
Sucrose:orthophosphate alpha-D-glucosyltransferase | Phosphate + H+ + Sucrose <-> D-Fructose + Glucose-1-phosphate | cytosol | 2.4.1.7 | - | -
ATP:alpha-D-glucose-1-phosphate adenyltransferase | ATP + Glucose-1-phosphate <-> PPi + ADPglucose | cytosol | 2.7.7.27 | - | -
CTP:D-glucose-1-phosphate cytidylyltransferase | CTP + Glucose-1-phosphate <-> PPi + CDP-glucose | cytosol | 2.7.7.33 | - | -
1,4-alpha-D-Glucan:orthophosphate alpha-D-glucosyltransferase | Phosphate + H+ + Starch <-> Glucose-1-phosphate + Amylose | cytosol | 2.4.1.1 | - | -
UDP-D-glucuronate carboxy-lyase | H+ + UDPglucuronate <-> CO2 + UDP-xylose | cytosol | 4.1.1.35 | - | -
beta-D-Glucose 1-phosphate 1,6-phosphomutase | beta-D-Glucose 1-phosphate <-> beta-D-Glucose 6-phosphate | cytosol | 5.4.2.6 | - | -
Dextrin 6-alpha-D-glucanohydrolase | H2O + Starch -> D-Glucose + Amylose | cytosol | 3.2.1.33 | - | -
Cyclomaltodextrin dextrin-hydrolase (decyclizing) | H2O + Cyclomaltodextrin -> Maltodextrin | cytosol | 3.2.1.54 | - | -
D-Glucoside glucohydrolase | H2O + D-Glucoside -> D-Glucose + ROH | cytosol | 3.2.1.21 | - | -
rxn11965 | H+ + TRHL + Protein N-pros-phosphohistidine -> Trehalose 6-phosphate + Protein histidine | cytosol | 2.7.1.69 | - | -
alpha,alpha-Trehalose-6-phosphate phosphoglucohydrolase | H2O + Trehalose 6-phosphate -> D-Glucose + D-glucose-6-phosphate | cytosol | 3.2.1.122, 3.2.1.93 | - | -
1,4-alpha-D-Glucan maltohydrolase | Starch -> 4 D-Glucose + Maltose | cytosol | 3.2.1.2 | - | -
alpha-D-Glucoside glucohydrolase | H2O + Maltose -> 2 D-Glucose | cytosol | 3.2.1.20 | - | -
Protein-N(pai)-phosphohistidine:sugar N(pai)-phosphotransferase | H+ + Maltose + Protein N-pros-phosphohistidine -> maltose-6-phosphate + Protein histidine | cytosol | 2.7.1.69 | - | -
Maltose-6'-phosphate 6-phosphoglucohydrolase | H2O + maltose-6-phosphate -> D-Glucose + D-glucose-6-phosphate | cytosol | 3.2.1.122 | - | -

Subsystem: Starch and sucrose metabolism